AMP biosynthesis via de novo pathway in Halomonas halmophila

Class: Purine metabolism. Proteins placed by automatic annotation (unreviewed entries).

Sub-pathway: AMP from IMP
Step 1 of 2: adenylosuccinate synthase (EC 6.3.4.4). Genes: purA (HHA01_04520, A0A4Y4EYR4)
  IMP + L-aspartate + GTP = N(6)-(1,2-dicarboxyethyl)-AMP + GDP + phosphate + 2 H(+) [RHEA:15753]
Step 2 of 2: adenylosuccinate lyase (EC 4.3.2.2). Genes: HHA01_07060 (A0A4Y4EV96)
  (2S)-2-[5-amino-1-(5-phospho-beta-D-ribosyl)imidazole-4-carboxamido]succinate = 5-amino-1-(5-phospho-beta-D-ribosyl)imidazole-4-carboxamide + fumarate [RHEA:23920]
  N(6)-(1,2-dicarboxyethyl)-AMP = fumarate + AMP [RHEA:16853]
